APC/C:Cdh1 mediated degradation of Cdc20 and other APC/C:Cdh1 targeted proteins in late mitosis/early G1

Organism: Canis familiaris
Source: Reactome R-CFA-174178; GO: anaphase-promoting complex-dependent catabolic process (GO:0031145)

Inferred computationally, by protein orthology, from the curated human pathway; names of forms and residue numbers follow that pathway's proteins.

Part of: APC/C-mediated degradation of cell cycle proteins

References, PMID: 15678131, 16413484

Steps in order:

(1) Association of cell cycle proteins with the APC/C:Cdh1 complex
(APC/C:Cdh1)-targeted cell cycle proteins + phospho-APC/C:Cdh1 complex -> cell cycle proteins:phospho-APC/C:Cdh1 complex
Compartment: cytosol
Where:
  (APC/C:Cdh1)-targeted cell cycle proteins = any of CDC20, PTTG1, UBE2C, PLK1, AURKA, AURKB
  phospho-APC/C:Cdh1 complex = complex of phosphorylated anaphase promoting complex (APC/C), FZR1
  phosphorylated anaphase promoting complex (APC/C) = complex of ANAPC4, UBE2C, ANAPC15, ANAPC5, CDC16, ANAPC10, ANAPC1, UBE2S, CDC26, ANAPC11, CDC23 (GFRA3), ANAPC16, ANAPC2 (TMEM210), UBE2E1, CDC27, ANAPC7, UBE2D1 (LOC119876769)
  cell cycle proteins:phospho-APC/C:Cdh1 complex = complex of (APC/C:Cdh1)-targeted cell cycle proteins, phospho-APC/C:Cdh1 complex
References, PMID: 10733526, 12446569
Follows, from another pathway: Association of Cdh1 with the APC/C (in Conversion from APC/C:Cdc20 to APC/C:Cdh1 in late anaphase)
Leads to: step 2

(2) Ubiquitination of cell cycle proteins targeted by the APC/C:Cdh1complex
cell cycle proteins:phospho-APC/C:Cdh1 complex + 4 ubiquitin -> multiubiquitinated cell cycle protein:APC/C:Cdh1 complex
Compartment: cytosol
Catalysed by: cell cycle proteins:phospho-APC/C:Cdh1 complex, ubiquitin-protein transferase activity (active unit: phosphorylated anaphase promoting complex (APC/C)) (EC 6.3.2.19)
Where:
  ubiquitin = any of RPS27A(1-76) homologue A0A8I3NUE4, UBA52(1-76) homologue A0A8I3PFZ3, RPS27A(1-76), UBA52(1-76)
  multiubiquitinated cell cycle protein:APC/C:Cdh1 complex = complex of cell cycle proteins:phospho-APC/C:Cdh1 complex, 4 ubiquitin
References, PMID: 15678131, 16413484
Leads to: step 3
Leads on, in another pathway, to: Multiubiquitination of APC/C-associated Cdh1 (in Autodegradation of Cdh1 by Cdh1:APC/C)

(3) Degradation of multiubiquitinated cell cycle proteins
multiubiquitinated cell cycle protein:APC/C:Cdh1 complex -> 4 ubiquitin + phospho-APC/C:Cdh1 complex
Compartment: cytosol
Catalysed by: 26S proteasome, endopeptidase activity
Where:
  26S proteasome = complex of 19S regulatory particle, 20S core particle
  19S regulatory particle = complex of 19S RP lid, 19S RP base
  19S RP lid = complex of 19S RP lid particle 2, PSMD8
  19S RP lid particle 2 = complex of 19S RP Lid Module 1, 19S RP lid particle 3
  19S RP Lid Module 1 = complex of PSMD7:PSMD12:PSMD13:PSMD14, PSMD11
  PSMD7:PSMD12:PSMD13:PSMD14 = complex of Ghost homologue of PSMD14, PSMD7, PSMD13, PSMD12
  19S RP lid particle 3 = complex of PSMD6, Ghost homologue of SEM1, PSMD3
  19S RP base = complex of PSMC2:PSMC1:PSMD2, PSMC4:PSMC5, PSMD1, ADRM1, PSMC3:PSMC6
  PSMC2:PSMC1:PSMD2 = complex of PSMD2, PSMC2:PSMC1
  PSMC2:PSMC1 = complex of PSMC2, Homologues of PSMC1
  Homologues of PSMC1 = any of PSMC1, A0A8I3P6M7
  PSMC4:PSMC5 = complex of PSMC5, PSMC4
  PSMC3:PSMC6 = complex of PSMC6, PSMC3
  20S core particle = complex of 2 20S CP inner ring, 2 20S CP outer ring
  20S CP inner ring = complex of PSMB7(44-277), PSMB1(29-241), PSMB3, PSMB6(35-239), Ghost homologue of PSMB4, PSMB5(60-263), PSMB2
  20S CP outer ring = complex of PSMA5, PSMA2, PSMA1, Homologues of PSMA6, PSMA7, PSMA4, PSMA3
  Homologues of PSMA6 = any of PSMA6 (LOC100686569), A0A8I3PJW0
References, PMID: 15678131, 16413484

(4) APC/C:Cdh1 polyubiquitinates SKP2
3 Ubiquitin + RB1:SKP2:APC/C:Cdh1 -> PolyUb-SKP2:RB1:phospho-APC/C:Cdh1 complex
Compartment: nucleoplasm
Catalysed by: RB1:SKP2:APC/C:Cdh1, ubiquitin protein ligase activity (active unit: UBE2C) (EC 2.3.2.-)
Where:
  Ubiquitin = any of RPS27A(1-76) homologue A0A8I3NUE4, UBA52(1-76) homologue A0A8I3PFZ3, RPS27A(1-76), UBA52(1-76)
  RB1:SKP2:APC/C:Cdh1 = complex of Ghost homologue of SKP2, Cdh1:phospho-APC/C complex, RB1
  Cdh1:phospho-APC/C complex = complex of phosphorylated anaphase promoting complex (APC/C), FZR1
  PolyUb-SKP2:RB1:phospho-APC/C:Cdh1 complex = complex of Ghost homologue of PolyUb-SKP2, RB1, Cdh1:phospho-APC/C complex
References, PMID: 15469821, 17187060
Leads to: step 5

(5) APC/C:Cdh1-mediated degradation of Skp2
PolyUb-SKP2:RB1:phospho-APC/C:Cdh1 complex -> 3 Ubiquitin + RB1 + Cdh1:phospho-APC/C complex
Compartment: nucleoplasm
Catalysed by: 26S proteasome, endopeptidase activity
References, PMID: 15014502, 15014503, 17187060

Participating genes (59): A0A8I3NUE4, A0A8I3P6M7, A0A8I3PFZ3, A0A8I3PJW0, ADRM1, ANAPC1, ANAPC10, ANAPC11, ANAPC15, ANAPC16, ANAPC4, ANAPC5, ANAPC7, AURKA, AURKB, CDC16, CDC20, CDC26, CDC27, FZR1, GFRA3, LOC100686569, LOC119876769, PLK1, PSMA1, PSMA2, PSMA3, PSMA4, PSMA5, PSMA7, PSMB1, PSMB2, PSMB3, PSMB5, PSMB6, PSMB7, PSMC1, PSMC2, PSMC3, PSMC4, PSMC5, PSMC6, PSMD1, PSMD11, PSMD12, PSMD13, PSMD2, PSMD3, PSMD6, PSMD7, PSMD8, PTTG1, RB1, RPS27A, TMEM210, UBA52, UBE2C, UBE2E1, UBE2S